One subsystem of EMBL GEMs Weissella kandleri DSM 20593, a genome-scale metabolic model of Weissella kandleri DSM 20593: 44 reactions and 19 genes.
The model file names no subsystems; reactions are grouped by the subsystem or pathway that their identifiers have in BiGG, VMH, KEGG or MetaCyc, so a group may be only a fragment of its pathway.

1. 3-hydroxyacyl-[acyl-carrier-protein] dehydratase (n-C6:0), EC 4.2.1.59
   (R)-3-Hydroxyhexanoyl-[acyl-carrier protein] -> H2O + Trans-Hex-2-enoyl-[acyl-carrier protein]  (cytosol)

2. Enoyl-[acyl-carrier-protein] reductase (NADH) (n-C6:0), EC 2.3.1.-
   H+ + NADH + Trans-Hex-2-enoyl-[acyl-carrier protein] -> Hexanoyl-ACP (n-C6:0ACP) + NAD+  (cytosol)
   Genes: WP_057754510.1

3. 3-oxoacyl-[acyl-carrier-protein] synthase (n-C8:0), EC 2.3.1.86
   H+ + Hexanoyl-ACP (n-C6:0ACP) + Malonyl-[acyl-carrier protein] -> 3-Oxooctanoyl-[acyl-carrier protein] + Acyl carrier protein + CO2  (cytosol)

4. 3-oxoacyl-[acyl-carrier-protein] reductase (n-C8:0), EC 2.3.1.86
   3-Oxooctanoyl-[acyl-carrier protein] + H+ + NADPH <-> (R)-3-Hydroxyoctanoyl-[acyl-carrier protein] + NADP+  (cytosol)

5. 3-hydroxyacyl-[acyl-carrier-protein] dehydratase (n-C8:0), EC 4.2.1.59
   (R)-3-Hydroxyoctanoyl-[acyl-carrier protein] -> H2O + Trans-Oct-2-enoyl-[acyl-carrier protein]  (cytosol)

6. Enoyl-[acyl-carrier-protein] reductase (NADH) (n-C8:0), EC 2.3.1.-
   H+ + NADH + Trans-Oct-2-enoyl-[acyl-carrier protein] -> NAD+ + Octanoyl-ACP (n-C8:0ACP)  (cytosol)
   Genes: WP_057754510.1

7. Fatty-acyl-ACP hydrolase, EC 3.1.2.21
   H2O + Octanoyl-ACP (n-C8:0ACP) -> Acyl carrier protein + H+ + Octanoate (n-C8:0)  (cytosol)

8. Acyl-[acyl-carrier-protein] synthetase  (n-C14:1), EC 6.2.1.20
   Acyl carrier protein + ATP + Tetradecenoate (n-C14:1) -> AMP + Diphosphate + Cis-tetradec-7-enoyl-[acyl-carrier protein] (n-C14:1)  (cytosol)

9. Acyl-[acyl-carrier-protein] synthetase  (n-C16:0), EC 6.2.1.20
   Acyl carrier protein + ATP + Hexadecanoate (n-C16:0) -> AMP + Palmitoyl-ACP (n-C16:0ACP) + Diphosphate  (cytosol)

10. Acyl-[acyl-carrier-protein] synthetase  (n-C18:0), EC 6.2.1.20
   Acyl carrier protein + ATP + Octadecanoate (n-C18:0) -> AMP + Octadecanoyl-ACP (n-C18:0ACP) + Diphosphate  (cytosol)

11. Acyl-[acyl-carrier-protein] synthetase  (n-C10:0), EC 6.2.1.20
   Acyl carrier protein + ATP + Decanoate (n-C10:0) -> AMP + Decanoyl-ACP (n-C10:0ACP) + Diphosphate  (cytosol)

12. 3-oxoacyl-[acyl-carrier-protein] synthase (n-C12:0), EC 2.3.1.86
   Decanoyl-ACP (n-C10:0ACP) + H+ + Malonyl-[acyl-carrier protein] -> 3-Oxododecanoyl-[acyl-carrier protein] + Acyl carrier protein + CO2  (cytosol)

13. 3-oxoacyl-[acyl-carrier-protein] reductase (n-C12:0), EC 2.3.1.86
   3-Oxododecanoyl-[acyl-carrier protein] + H+ + NADPH <-> (R)-3-Hydroxydodecanoyl-[acyl-carrier protein] + NADP+  (cytosol)

14. 3-hydroxyacyl-[acyl-carrier-protein] dehydratase (n-C12:0), EC 4.2.1.59
   (R)-3-Hydroxydodecanoyl-[acyl-carrier protein] -> H2O + Trans-Dodec-2-enoyl-[acyl-carrier protein]  (cytosol)

15. Enoyl-[acyl-carrier-protein] reductase (NADH) (n-C12:0), EC 2.3.1.-
   H+ + NADH + Trans-Dodec-2-enoyl-[acyl-carrier protein] -> Dodecanoyl-ACP (n-C12:0ACP) + NAD+  (cytosol)
   Genes: WP_057754510.1

16. D-alanine-D-alanine ligase (reversible), EC 6.3.2.4
   2 D-Alanine + ATP <-> ADP + D-Alanyl-D-alanine + H+ + Phosphate  (cytosol)
   Genes: WP_057755691.1

17. UDP-N-acetylmuramoyl-L-alanyl-D-glutamyl-meso-2,6-diaminopimeloyl-D-alanyl-D-alanine synthetase, EC 6.3.2.10
   D-Alanyl-D-alanine + ATP + UDP-N-acetylmuramoyl-L-alanyl-D-gamma-glutamyl-meso-2,6-diaminopimelate -> ADP + H+ + Phosphate + UDP-N-acetylmuramoyl-L-alanyl-D-glutamyl-meso-2,6-diaminopimeloyl-D-alanyl-D-alanine  (cytosol)
   Genes: WP_057754432.1

18. Phospho-N-acetylmuramoyl-pentapeptide-transferase (meso-2,6-diaminopimelate), EC 2.7.8.13
   Undecaprenyl phosphate + UDP-N-acetylmuramoyl-L-alanyl-D-glutamyl-meso-2,6-diaminopimeloyl-D-alanyl-D-alanine -> Undecaprenyl-diphospho-N-acetylmuramoyl-L-alanyl-D-glutamyl-meso-2,6-diaminopimeloyl-D-alanyl-D-alanine + UMP  (cytosol)
   Genes: WP_057753535.1

19. UDP-N-acetylglucosamine-N-acetylmuramyl-(pentapeptide)pyrophosphoryl-undecaprenol N-acetylglucosamine transferase, EC 2.4.1.227
   UDP-N-acetyl-D-glucosamine + Undecaprenyl-diphospho-N-acetylmuramoyl-L-alanyl-D-glutamyl-meso-2,6-diaminopimeloyl-D-alanyl-D-alanine -> H+ + Undecaprenyl-diphospho-N-acetylmuramoyl-(N-acetylglucosamine)-L-ala-D-glu-meso-2,6-diaminopimeloyl-D-ala-D-ala + UDP  (cytosol)
   Genes: WP_057753541.1

20. PBP substrate translocator
   Undecaprenyl-diphospho-N-acetylmuramoyl-(N-acetylglucosamine)-L-ala-D-glu-meso-2,6-diaminopimeloyl-D-ala-D-ala [cytosol] <-> Undecaprenyl-diphospho-N-acetylmuramoyl-(N-acetylglucosamine)-L-ala-D-glu-meso-2,6-diaminopimeloyl-D-ala-D-ala [extracellular space]

21. Murein polymerizing transglycosylase 2 (three linked units)
   Two linked disacharide pentapeptide murein units (uncrosslinked, middle of chain) + Undecaprenyl-diphospho-N-acetylmuramoyl-(N-acetylglucosamine)-L-ala-D-glu-meso-2,6-diaminopimeloyl-D-ala-D-ala -> H+ + Three linked disacharide pentapeptide murein units (uncrosslinked, middle of chain) + Undecaprenyl diphosphate  (extracellular space)
   Genes: WP_057753287.1

22. Murein crosslinking transpeptidase 1A:(A2pm->D-ala) (periplasm)
   Three linked disacharide pentapeptide murein units (uncrosslinked, middle of chain) -> 2 D-Alanine + Three disacharide linked murein units (pentapeptide crosslinked tetrapeptide (A2pm->D-ala) tetrapeptide corsslinked tetrapeptide (A2pm->D-ala)) (middle of chain)  (extracellular space)
   Genes: WP_057753287.1

23. Undecaprenyl-diphosphatase (periplasm)
   H2O + Undecaprenyl diphosphate -> H+ + Phosphate + Undecaprenyl phosphate  (extracellular space)
   Genes: WP_057756434.1

24. Murein polymerizing transglycosylase
   2 Undecaprenyl-diphospho-N-acetylmuramoyl-(N-acetylglucosamine)-L-ala-D-glu-meso-2,6-diaminopimeloyl-D-ala-D-ala -> 2 H+ + Two linked disacharide pentapeptide murein units (uncrosslinked, middle of chain) + 2 Undecaprenyl diphosphate  (extracellular space)
   Genes: WP_057753287.1

25. Murein crosslinking transpeptidase 1A:(A2pm->D-ala) (periplasm)
   Two linked disacharide pentapeptide murein units (uncrosslinked, middle of chain) -> D-Alanine + Two disacharide linked murein units, pentapeptide crosslinked tetrapeptide (A2pm->D-ala) (middle of chain)  (extracellular space)
   Genes: WP_057753287.1

26. Murein crosslinking transpeptidase 1B:(A2pm->A2pm) (periplasm)
   Two linked disacharide pentapeptide murein units (uncrosslinked, middle of chain) -> D-Alanyl-D-alanine + Two disacharide linked murein units, pentapeptide corsslinked tripeptide (A2pm->A2pm) (middle of chain)  (extracellular space)
   Genes: WP_057753287.1

27. Fatty-acid-CoA thioesterase (decanoate), EC 3.1.2.2
   Decanoyl-CoA (n-C10:0CoA) + H2O -> CoA + Decanoate (n-C10:0) + H+  (cytosol)

28. Fatty-acid-CoA thioesterase (hexanoate)
   H2O + Hexanoyl-CoA (n-C6:0CoA) -> CoA + H+ + Hexanoate (n-C6:0)  (cytosol)

29. Fatty-acid-CoA ligase (dodecanoate transport via vectoral Co-A coupling)
   ATP [cytosol] + CoA [cytosol] + Dodecanoate (n-C12:0) [periplasm] + H+ [periplasm] -> AMP [cytosol] + Dodecanoyl-CoA (n-C12:0CoA) [cytosol] + H+ [cytosol] + Diphosphate [cytosol]

30. Fatty-acid-CoA ligase (tetradecenoate transport via vectoral Co-A coupling)
   ATP [cytosol] + CoA [cytosol] + H+ [periplasm] + Tetradecenoate (n-C14:1) [periplasm] -> AMP [cytosol] + H+ [cytosol] + Diphosphate [cytosol] + Tetradecenoyl-CoA (n-C14:1CoA) [cytosol]

31. Fatty-acid-CoA thioesterase (tetradecenoate)
   H2O + Tetradecenoyl-CoA (n-C14:1CoA) -> CoA + H+ + Tetradecenoate (n-C14:1)  (cytosol)

32. Glucosamine-1-phosphate N-acetyltransferase, EC 2.3.1.157
   Acetyl-CoA + D-Glucosamine 1-phosphate -> N-Acetyl-D-glucosamine 1-phosphate + CoA + H+  (cytosol)
   Genes: WP_057754301.1

33. UDP-N-acetylglucosamine diphosphorylase, EC 2.7.7.23
   N-Acetyl-D-glucosamine 1-phosphate + H+ + UTP -> Diphosphate + UDP-N-acetyl-D-glucosamine  (cytosol)
   Genes: WP_057754301.1

34. UDP-N-acetylglucosamine 1-carboxyvinyltransferase, EC 2.5.1.7
   Phosphoenolpyruvate + UDP-N-acetyl-D-glucosamine -> Phosphate + UDP-N-acetyl-3-O-(1-carboxyvinyl)-D-glucosamine  (cytosol)
   Genes: WP_057754342.1

35. UDP-N-acetylenolpyruvoylglucosamine reductase, EC 1.3.1.98
   H+ + NADPH + UDP-N-acetyl-3-O-(1-carboxyvinyl)-D-glucosamine -> NADP+ + UDP-N-acetylmuramate  (cytosol)
   Genes: WP_057755970.1

36. UDP-N-acetylmuramoyl-L-alanine synthetase, EC 6.3.2.8
   L-Alanine + ATP + UDP-N-acetylmuramate -> ADP + H+ + Phosphate + UDP-N-acetylmuramoyl-L-alanine  (cytosol)
   Genes: WP_057754843.1

37. UDP-N-acetylmuramoyl-L-alanyl-D-glutamate synthetase, EC 6.3.2.9
   ATP + D-Glutamate + UDP-N-acetylmuramoyl-L-alanine -> ADP + H+ + Phosphate + UDP-N-acetylmuramoyl-L-alanyl-D-glutamate  (cytosol)
   Genes: WP_057753538.1

38. UDP-N-acetylmuramoyl-L-alanyl-D-glutamyl-meso-2,6-diaminopimelate synthetase, EC 6.3.2.13
   Meso-2,6-Diaminoheptanedioate + ATP + UDP-N-acetylmuramoyl-L-alanyl-D-glutamate -> ADP + H+ + Phosphate + UDP-N-acetylmuramoyl-L-alanyl-D-gamma-glutamyl-meso-2,6-diaminopimelate  (cytosol)
   Genes: WP_057754115.1 or WP_057755072.1

39. UTP-glucose-1-phosphate uridylyltransferase (irreversible), EC 2.7.7.9
   D-Glucose 1-phosphate + H+ + UTP -> Diphosphate + UDPglucose  (cytosol)
   Genes: WP_057754617.1

40. Glutamine-fructose-6-phosphate transaminase, EC 2.6.1.16
   D-Fructose 6-phosphate + L-Glutamine -> D-Glucosamine 6-phosphate + L-Glutamate  (cytosol)
   Genes: WP_057755302.1

41. Phosphoglucosamine mutase, EC 5.4.2.10
   D-Glucosamine 1-phosphate <-> D-Glucosamine 6-phosphate  (cytosol)
   Genes: WP_057755984.1

42. Glutamate racemase, EC 5.1.1.3
   D-Glutamate <-> L-Glutamate  (cytosol)
   Genes: WP_057755297.1

43. Myo-inositol 1-phosphatase, EC 3.1.3.25
   H2O + 1D-myo-Inositol 1-phosphate -> Myo-Inositol + Phosphate  (cytosol)
   Genes: WP_057754999.1

44. Undecaprenyl-diphosphatase
   H2O + Undecaprenyl diphosphate -> H+ + Phosphate + Undecaprenyl phosphate  (cytosol)
   Genes: WP_057756434.1

Genes: WP_057755691.1, WP_057754510.1, WP_057754301.1, WP_057754617.1, WP_057755302.1, WP_057755297.1, WP_057753287.1, WP_057754999.1, WP_057753535.1, WP_057755984.1, WP_057754115.1, WP_057755072.1, WP_057754342.1, WP_057753541.1, WP_057753538.1, WP_057754843.1, WP_057755970.1, WP_057756434.1, WP_057754432.1

Subsystem: Cell Envelope Biosynthesis